3,4-dihydroxybenzoate biosynthesis in Diaporthe helianthi

Class: Aromatic compound metabolism. Proteins placed by automatic annotation (unreviewed entries).

Sub-pathway: 3,4-dihydroxybenzoate from 3-dehydroquinate
Step 1 of 2: 3-dehydroquinate dehydratase (EC 4.2.1.10). Genes: qutE (DHEL01_v205615, A0A2P5I0F7)
  3-dehydroquinate = 3-dehydroshikimate + H2O [RHEA:21096]
